Organism: Capsella rubella
Source: PlantRegMap
Method: promoter motif matches that lie in conserved elements or pass the FunTFBS conservation filter

Targets with a functional binding site (FunTFBS) (1):
Carubv10017053m.g

Targets with a motif in a conserved element (57):
Carubv10000544m.g, Carubv10000862m.g, Carubv10001963m.g, Carubv10002426m.g, Carubv10003215m.g, Carubv10003413m.g, Carubv10003426m.g, Carubv10005020m.g, Carubv10007153m.g, Carubv10007471m.g, Carubv10007694m.g, Carubv10007711m.g, Carubv10008878m.g, Carubv10009357m.g, Carubv10009505m.g, Carubv10009862m.g, Carubv10010339m.g, Carubv10010379m.g, Carubv10010749m.g, Carubv10010943m.g, Carubv10011107m.g, Carubv10011142m.g, Carubv10011255m.g, Carubv10011498m.g, Carubv10012198m.g,
Carubv10012316m.g, Carubv10013127m.g, Carubv10014026m.g, Carubv10015517m.g, Carubv10015972m.g, Carubv10016072m.g, Carubv10016122m.g, Carubv10016277m.g, Carubv10016810m.g, Carubv10017897m.g, Carubv10018967m.g, Carubv10019705m.g, Carubv10019732m.g, Carubv10019844m.g, Carubv10021101m.g, Carubv10021480m.g, Carubv10022399m.g, Carubv10022679m.g, Carubv10022731m.g, Carubv10023551m.g, Carubv10023558m.g, Carubv10024542m.g, Carubv10024930m.g, Carubv10025080m.g, Carubv10025861m.g,
Carubv10026276m.g, Carubv10026828m.g, Carubv10027553m.g, Carubv10027609m.g, Carubv10027999m.g, Carubv10028643m.g, Carubv10028673m.g

Regulon: Carubv10018526m.g targets
